A KEGG organism pathway
Organism: Roseovarius sp. AK1035 (Prokaryotes > Bacteria > Alphaproteobacteria > Roseovarius)
Genes are placed on KEGG's reference pathway by orthology. The organism may not use every step.

## Reactions
* Trinitrotoluene => 4-Hydroxylamino-2,6-dinitrotoluene. Trinitrotoluene + 2 NADPH + 2 H+ <=> 4-Hydroxylamino-2,6-dinitrotoluene + 2 NADP+ + H2O (R08014, EC 1.-.-.-). Catalysed by N-ethylmaleimide reductase: RAK1035_3223.
* 2,4-Diamino-6-nitrotoluene <=> 2,4-Diamino-6-hydroxylaminotoluene (R08034, EC 1.12.99.6). Catalysed by hydrogenase large subunit: RAK1035_3641; hydrogenase small subunit: RAK1035_3642; uptake hydrogenase small subunit: RAK1035_3645; uptake hydrogenase large subunit: RAK1035_3644.
* Trinitrotoluene => 4-Hydroxylamino-2,6-dinitrotoluene. Trinitrotoluene + 2 NADH + 2 H+ <=> 4-Hydroxylamino-2,6-dinitrotoluene + 2 NAD+ + H2O (R08017, EC 1.-.-.-). Catalysed by N-ethylmaleimide reductase: RAK1035_3223.
* Trinitrotoluene => 2-Hydroxylamino-4,6-dinitrotoluene. Trinitrotoluene + 2 NADH + 2 H+ <=> 2-Hydroxylamino-4,6-dinitrotoluene + 2 NAD+ + H2O (R08042, EC 1.-.-.-). Catalysed by N-ethylmaleimide reductase: RAK1035_3223.

The pathway described above: Nitrotoluene degradation - Roseovarius sp. AK1035
KEGG pathway rok00633
Class: Metabolism > Xenobiotics biodegradation and metabolism
